Ergosterol biosynthesis in Cryptococcus gattii WM276

Class: Steroid metabolism. Proteins placed by automatic annotation (unreviewed entries).

Other members. Genes: CGB_A9650C (E6QYU8)
